A KEGG organism pathway
Organism: Companilactobacillus farciminis (Prokaryotes > Bacteria > Bacilli > Companilactobacillus)
Derived from the reference map by orthology, which does not show that the pathway is active here.

Genes:
* LF20184_05585: 30S ribosomal protein S2 [K02967]
* LF20184_10290: 30S ribosomal protein S3 [K02982]
* LF20184_07975: 30S ribosomal protein S4 [K02986]
* LF20184_10235: 30S ribosomal protein S5 [K02988]
* LF20184_00330: 30S ribosomal protein S6 [K02990]
* LF20184_10340: 30S ribosomal protein S7 [K02992]
* LF20184_10250: 30S ribosomal protein S8 [K02994]
* LF20184_10155: 30S ribosomal protein S9 [K02996]
* LF20184_10325: 30S ribosomal protein S10 [K02946]
* LF20184_10195: 30S ribosomal protein S11 [K02948]
* LF20184_10345: 30S ribosomal protein S12 [K02950]
* LF20184_10200: 30S ribosomal protein S13 [K02952]
* LF20184_10850: 30S ribosomal protein S14 [K02954]
* LF20184_10045: 30S ribosomal protein S14 [K02954]
* rpsN (LF20184_10255): 30S ribosomal protein S14 [K02954]
* LF20184_07675: 30S ribosomal protein S15 [K02956]
* LF20184_05450: 30S ribosomal protein S16 [K02959]
* LF20184_10275: 30S ribosomal protein S17 [K02961]
* LF20184_00340: 30S ribosomal protein S18 [K02963]
* LF20184_10300: 30S ribosomal protein S19 [K02965]
* LF20184_07680: 30S ribosomal protein S20 [K02968]
* LF20184_06475: 30S ribosomal protein S21 [K02970]
* LF20184_09730: 50S ribosomal protein L1 [K02863]
* LF20184_10305: 50S ribosomal protein L2 [K02886]
* LF20184_10320: 50S ribosomal protein L3 [K02906]
* LF20184_10315: 50S ribosomal protein L4 [K02926]
* LF20184_10260: 50S ribosomal protein L5 [K02931]
* LF20184_10245: 50S ribosomal protein L6 [K02933]
* LF20184_09720: 50S ribosomal protein L7/L12 [K02935]
* LF20184_00360: 50S ribosomal protein L9 [K02939]
* LF20184_09725: 50S ribosomal protein L10 [K02864]
* LF20184_09735: 50S ribosomal protein L11 [K02867]
* LF20184_10160: 50S ribosomal protein L13 [K02871]
* LF20184_10270: 50S ribosomal protein L14 [K02874]
* LF20184_10225: 50S ribosomal protein L15 [K02876]
* LF20184_10285: 50S ribosomal protein L16 [K02878]
* LF20184_10185: 50S ribosomal protein L17 [K02879]
* LF20184_10240: 50S ribosomal protein L18 [K02881]
* LF20184_05465: 50S ribosomal protein L19 [K02884]
* LF20184_05060: 50S ribosomal protein L20 [K02887]
* LF20184_05250: 50S ribosomal protein L21 [K02888]
* LF20184_10295: 50S ribosomal protein L22 [K02890]
* LF20184_10310: 50S ribosomal protein L23 [K02892]
* LF20184_10265: 50S ribosomal protein L24 [K02895]
* LF20184_08320: 50S ribosomal protein L27 [K02899]
* LF20184_05260: 50S ribosomal protein L27 [K02899]
* LF20184_05395: 50S ribosomal protein L28 [K02902]
* LF20184_10280: 50S ribosomal protein L29 [K02904]
* LF20184_10230: 50S ribosomal protein L30 [K02907]
* LF20184_10490: 50S ribosomal protein L31 [K02909]
* LF20184_07175: 50S ribosomal protein L32 [K02911]
* LF20184_00295: 50S ribosomal protein L34 [K02914]
* LF20184_05055: 50S ribosomal protein L35 [K02916]
* LF20184_10205: 50S ribosomal protein L36 [K02919]
* LF20184_01505: 16S ribosomal RNA [K01977]
* LF20184_04035: 16S ribosomal RNA [K01977]
* LF20184_00415: 16S ribosomal RNA [K01977]
* LF20184_09275: 16S ribosomal RNA [K01977]
* LF20184_09260: 23S ribosomal RNA [K01980]
* LF20184_00420: 23S ribosomal RNA [K01980]
* LF20184_01520: 23S ribosomal RNA [K01980]
* LF20184_04040: 23S ribosomal RNA [K01980]
* rrf (LF20184_00425): 5S ribosomal RNA [K01985]
* rrf (LF20184_01525): 5S ribosomal RNA [K01985]
* rrf (LF20184_04045): 5S ribosomal RNA [K01985]
* rrf (LF20184_09255): 5S ribosomal RNA [K01985]

This pathway is Ribosome - Companilactobacillus farciminis.
KEGG pathway lfm03010
Class: Genetic Information Processing > Translation
